MapMan bin: DNA damage response > nucleotide excision repair (NER) > XPF-ERCC1 DNA repair endonuclease complex
Species: Davidia involucrata
Database: MapMan bin assignment (PLAZA 5.0)
Identifier: 14.6.4
Parent bin: DNA damage response > nucleotide excision repair (NER)
Child terms with annotated genes: DNA damage response > nucleotide excision repair (NER) > XPF-ERCC1 DNA repair endonuclease complex > endonuclease component XPF (1); DNA damage response > nucleotide excision repair (NER) > XPF-ERCC1 DNA repair endonuclease complex > scaffolding component ERCC1 (1)

DNA damage response > nucleotide excision repair (NER) > XPF-ERCC1 DNA repair endonuclease complex > endonuclease component XPF (1):
- Dinv25138

DNA damage response > nucleotide excision repair (NER) > XPF-ERCC1 DNA repair endonuclease complex > scaffolding component ERCC1 (1):
Dinv23970
